HSFA7/ HSFA6B-regulatory network-induced by drought and ABA.

Organism: Amborella trichopoda
Source: Plant Reactome R-ATR-9623703

Inferred computationally, by protein orthology, from the curated rice pathway; names of forms and residue numbers follow that pathway's proteins.

Part of: Response to Drought
Child pathways:
- Abscisic acid (ABA) mediated signaling

Members (sub-pathways included) (6): CPK6, LOC18433036, LOC18435236, LOC18436263, LOC18442679, OZS1